# Carbon fixation in photosynthetic organisms - Thomasclavelia ramosa
KEGG pathway erm00710
Organism: Thomasclavelia ramosa (Prokaryotes > Bacteria > other Bacillota > Thomasclavelia)
The steps and any description are KEGG's general ones. This genome's genes are matched to them by orthology.
Class: Metabolism > Energy metabolism

Reductive pentose phosphate cycle (Calvin cycle) (module M00165, partly present):
(1) CO2 + D-Ribulose 1,5-bisphosphate => 3-Phospho-D-glycerate. Reaction R00024. No gene is listed for this step.
(2) 3-Phospho-D-glycerate => 3-Phospho-D-glyceroyl phosphate. ATP + 3-Phospho-D-glycerate <=> ADP + 3-Phospho-D-glyceroyl phosphate (R01512, EC 2.7.2.3). Catalysed by phosphoglycerate kinase: EYR00_14125.
(3) 3-Phospho-D-glyceroyl phosphate => D-Glyceraldehyde 3-phosphate. D-Glyceraldehyde 3-phosphate + Orthophosphate + NAD+ <=> 3-Phospho-D-glyceroyl phosphate + NADH + H+ (R01061, EC 1.2.1.12). Catalysed by glyceraldehyde 3-phosphate dehydrogenase (phosphorylating): gap (EYR00_02360).
(4) D-Glyceraldehyde 3-phosphate <=> Glycerone phosphate (R01015, EC 5.3.1.1). Catalysed by triosephosphate isomerase (TIM): EYR00_14120.
(5) D-Glyceraldehyde 3-phosphate + Glycerone phosphate => D-Fructose 1,6-bisphosphate. D-Fructose 1,6-bisphosphate <=> Glycerone phosphate + D-Glyceraldehyde 3-phosphate (R01068, EC 4.1.2.13). Catalysed by fructose-bisphosphate aldolase, class I: EYR00_04435; fructose-bisphosphate aldolase, class II: fba (EYR00_01705).
(6) D-Fructose 1,6-bisphosphate => D-Fructose 6-phosphate. Reaction R00762. No gene is listed for this step.
(7) D-Fructose 6-phosphate + D-Glyceraldehyde 3-phosphate <=> D-Erythrose 4-phosphate + D-Xylulose 5-phosphate (R01067, EC 2.2.1.1). Catalysed by transketolase: EYR00_15035, EYR00_15040, tkt (EYR00_02725), tkt (EYR00_07825).
(8) D-Erythrose 4-phosphate + Glycerone phosphate => Sedoheptulose 1,7-bisphosphate. Sedoheptulose 1,7-bisphosphate <=> Glycerone phosphate + D-Erythrose 4-phosphate (R01829, EC 4.1.2.13). Catalysed by fructose-bisphosphate aldolase, class I: EYR00_04435; fructose-bisphosphate aldolase, class II: fba.
(9) From the product of step 7: D-Erythrose 4-phosphate + D-Fructose 6-phosphate => Sedoheptulose 7-phosphate + D-Glyceraldehyde 3-phosphate. Sedoheptulose 7-phosphate + D-Glyceraldehyde 3-phosphate <=> D-Erythrose 4-phosphate + D-Fructose 6-phosphate (R08575, EC 2.2.1.2). Catalysed by transaldolase: fsa (EYR00_02720).
(10) From the product of step 8: Sedoheptulose 1,7-bisphosphate => Sedoheptulose 7-phosphate. Reaction R01845. No gene is listed for this step.
(11) Sedoheptulose 7-phosphate + D-Glyceraldehyde 3-phosphate <=> D-Ribose 5-phosphate + D-Xylulose 5-phosphate (R01641, EC 2.2.1.1). Catalysed by transketolase: EYR00_15035, EYR00_15040, tkt.
(12) D-Ribose 5-phosphate <=> D-Ribulose 5-phosphate (R01056, EC 5.3.1.6). Catalysed by ribose 5-phosphate isomerase B: rpiB (EYR00_11605), rpiB (EYR00_14395), rpiB (EYR00_00570).
(13) From the product of step 11: D-Xylulose 5-phosphate => D-Ribulose 5-phosphate. D-Ribulose 5-phosphate <=> D-Xylulose 5-phosphate (R01529, EC 5.1.3.1). Catalysed by ribulose-phosphate 3-epimerase: EYR00_11620, rpe (EYR00_14410), rpe (EYR00_03905).
(14) D-Ribulose 5-phosphate => D-Ribulose 1,5-bisphosphate. Reaction R01523. No gene is listed for this step.

Further reactions:
* Pyruvate => Phosphoenolpyruvate. ATP + Pyruvate + Orthophosphate <=> AMP + Phosphoenolpyruvate + Diphosphate (R00206, EC 2.7.9.1). Catalysed by pyruvate, orthophosphate dikinase: EYR00_06370.
